Organism: Citrullus lanatus subsp. vulgaris cv. Charleston Gray
Source: WatermelonCyc enzyme list, placed on PMN pathways by enzyme name (computationally predicted pathway/genome database)

Reaction steps:
1. L-tyrosine + 2-oxoglutarate <=> 3-(4-hydroxyphenyl)pyruvate + L-glutamate (EC 2.6.1.1, 2.6.1.57, 2.6.1.5, 2.6.1.27)
   enzyme: tyrosine aminotransferase, encoded by CLCG11G017780, CLCG02G017780, CLCG09G002390, CLCG05G007530
2. geranyl diphosphate + 7 3-methylbut-3-en-1-yl diphosphate => all-trans-nonaprenyl diphosphate + 7 diphosphate (EC 2.5.1.84)
   enzyme: solanesyl diphosphate synthase, encoded by CLCG07G010380
3. 3-(4-hydroxyphenyl)pyruvate + dioxygen => CO2 + homogentisate (EC 1.13.11.27)
   enzyme: 4-hydroxyphenylpyruvate dioxygenase, encoded by CLCG11G016540
4. all-trans-nonaprenyl diphosphate + homogentisate + H+ => 2-methyl-6-all-trans-nonaprenyl-1,4-benzoquinol + CO2 + diphosphate (EC 2.5.1.117)
   enzyme: homogentisate solanyltransferase, encoded by CLCG04G000550, CLCG10G017840
5. S-adenosyl-L-methionine + 2-methyl-6-all-trans-nonaprenyl-1,4-benzoquinol => plastoquinol-9 + S-adenosyl-L-homocysteine + H+ (EC 2.1.1.295)
   enzyme: 2-methyl-6-solanyl-1,4-benzoquinone methyltransferase, encoded by CLCG07G000520, CLCG07G004480

Genes (10): CLCG11G017780, CLCG02G017780, CLCG09G002390, CLCG05G007530, CLCG07G010380, CLCG11G016540, CLCG04G000550, CLCG10G017840, CLCG07G000520, CLCG07G004480

Pathway name: superpathway of plastoquinol biosynthesis

Identifier: PWY-5864
Synonyms: superpathway of plastoquinone biosynthesis
Pathway class: Plastoquinol Biosynthesis
Sub-pathways: 4-hydroxyphenylpyruvate biosynthesis; nonaprenyl diphosphate biosynthesis I; plastoquinol-9 biosynthesis I
Linked pathways: L-tyrosine -> L-tyrosine Biosynthesis; geranyl diphosphate -> geranyl diphosphate biosynthesis; (2E,6E)-farnesyl diphosphate -> trans, trans-farnesyl diphosphate biosynthesis; chorismate -> chorismate biosynthesis I
Evidence in the reference record: computational

Summary (from the reference record of this pathway):
Plastoquinone, like ubiquinone, is a benzoquinone electron carrier. Plastoquinone is a member of the photosynthetic electron transport chain and is also a cofactor involved in the desaturation of phytoene in the synthesis of carotenoid, a photosynthetic pigment. It is found in higher plants, cyanobacteria and red, brown and green algae. Plastoquinone was isolated originally in in 1946 from alfalfa, but wasn't identified at the time. It was rediscovered in 1959 and its structure described in the same year (see [PMID 7022156]). The committed step in plastoquinone biosynthesis is condensation of homogentisate (providing the aromatic head) and solanesyl pyrophosphate (providing the hydrophobic prenyl tail). An analogous reaction is found in the pathway for vitamin E biosynthesis. There is some indication that the pathway for plastoquinone biosynthesis in cyanobacteria may be different than that of plants. Inactivation of the cyanobacterial 4-hydroxyphenylpyruvate dioxygenase, which catalyzes the conversion of p-hydroxyphenylpyruvate to homogentisate, while abolishing tocopherol biosynthesis, had no effect on the synthesis of plastoquinone [PMID 12123828]. This finding suggests that plastoquinone may be synthesized in cyanobacteria by a different pathway. However, such an alternative pathway has not been described.
